One subsystem of AGORA2 Bacillus simplex ERR2221243, a genome-scale metabolic model of Bacillus simplex ERR2221243, version 2.01: 12 reactions and 28 genes.

- Formate + NAD+ → CO2 + NADH in the cytosol. Formate Dehydrogenase (EC 1.2.1.2), encoded by (ERR2221243.contigs.RAST.CDS.3816 or ERR2221243.contigs.RAST.CDS.5636) or ERR2221243.contigs.RAST.CDS.6073 or ERR2221243.contigs.RAST.CDS.3814.
- Oxidized ferredoxin + 2 L-glutamate ⇌ 2-Oxoglutarate + Reduced ferredoxin + L-glutamine in the cytosol. glu-L[c]:ferredoxin oxidoreductase (transaminating) (EC 1.4.7.1), encoded by ERR2221243.contigs.RAST.CDS.271 or ERR2221243.contigs.RAST.CDS.5673.
- CoA + H+ + L-malate ⇌ Acetyl-CoA + glyoxylate + H2O in the cytosol. Glyoxylate synthase, reversible (EC 2.3.3.9), encoded by ERR2221243.contigs.RAST.CDS.3429.
- glyoxylate + H2O + NAD+ → 2 H+ + NADH + oxalate(2-) in the cytosol. Glyoxylate Oxidase, encoded by ERR2221243.contigs.RAST.CDS.3317 or ERR2221243.contigs.RAST.CDS.2763 or ERR2221243.contigs.RAST.CDS.5483 or ERR2221243.contigs.RAST.CDS.4418 or ERR2221243.contigs.RAST.CDS.2887 or ERR2221243.contigs.RAST.CDS.5958 or ERR2221243.contigs.RAST.CDS.273 or ERR2221243.contigs.RAST.CDS.1410 or ERR2221243.contigs.RAST.CDS.723 or ERR2221243.contigs.RAST.CDS.1697 or ERR2221243.contigs.RAST.CDS.4010 or ERR2221243.contigs.RAST.CDS.2811 or ERR2221243.contigs.RAST.CDS.6071.
- 2-phosphonatoglycolate(3-) + H2O → glycolate + phosphate in the cytosol. Phosphoglycolate Phosphatase (EC 3.1.3.18), encoded by ERR2221243.contigs.RAST.CDS.732.
- glycolate + O2 → glyoxylate + Hydrogen peroxide in the cytosol. Glycolate oxidase (EC 1.1.3.15), encoded by unknown gene and (ERR2221243.contigs.RAST.CDS.3471 or ERR2221243.contigs.RAST.CDS.5714).
- H+ + L-tartrate → CO2 + D-glycerate in the cytosol. (R,R)-tartrate carboxy-lyase (D-glycerate-forming), irreversible, encoded by (ERR2221243.contigs.RAST.CDS.1409 or ERR2221243.contigs.RAST.CDS.3271) and (ERR2221243.contigs.RAST.CDS.3271 or ERR2221243.contigs.RAST.CDS.1409).
- 2-Hydroxy-3-oxopropanoate + H+ + NADPH ⇌ D-glycerate + NADP+ in the cytosol. tartronate semialdehyde reductase, NADP (EC 1.1.1.60), encoded by ERR2221243.contigs.RAST.CDS.2717.
- L-tartrate → H2O + Oxaloacetate in the cytosol. L(+)-tartrate dehydratase (EC 4.2.1.32), encoded by ERR2221243.contigs.RAST.CDS.486 or ERR2221243.contigs.RAST.CDS.487.
- NAD+ + L-tartrate ⇌ H+ + NADH + Oxaloglycolate in the cytosol. tartrate dehydrogenase (EC 1.1.1.93), encoded by (ERR2221243.contigs.RAST.CDS.1409 or ERR2221243.contigs.RAST.CDS.3271) and (ERR2221243.contigs.RAST.CDS.1409 or ERR2221243.contigs.RAST.CDS.3271).
- NAD+ + meso-Tartrate ⇌ H+ + NADH + Oxaloglycolate in the cytosol. meso-Tartaric acid:NAD+ oxidoreductase (EC 1.1.1.93), encoded by (ERR2221243.contigs.RAST.CDS.3271 or ERR2221243.contigs.RAST.CDS.1409) and (ERR2221243.contigs.RAST.CDS.3271 or ERR2221243.contigs.RAST.CDS.1409).
- 2-Hydroxy-3-oxopropanoate + H+ + NADH → D-glycerate + NAD+ in the cytosol. tartronate semialdehyde reductase irreversible, encoded by ERR2221243.contigs.RAST.CDS.2717.

Genes: ERR2221243.contigs.RAST.CDS.3816, ERR2221243.contigs.RAST.CDS.5636, ERR2221243.contigs.RAST.CDS.6073, ERR2221243.contigs.RAST.CDS.3814, ERR2221243.contigs.RAST.CDS.271, ERR2221243.contigs.RAST.CDS.5673, ERR2221243.contigs.RAST.CDS.3317, ERR2221243.contigs.RAST.CDS.2763, ERR2221243.contigs.RAST.CDS.5483, ERR2221243.contigs.RAST.CDS.4418, ERR2221243.contigs.RAST.CDS.2887, ERR2221243.contigs.RAST.CDS.5958, ERR2221243.contigs.RAST.CDS.273, ERR2221243.contigs.RAST.CDS.1410, ERR2221243.contigs.RAST.CDS.723, ERR2221243.contigs.RAST.CDS.1697, ERR2221243.contigs.RAST.CDS.4010, ERR2221243.contigs.RAST.CDS.2811, ERR2221243.contigs.RAST.CDS.6071, ERR2221243.contigs.RAST.CDS.3429, ERR2221243.contigs.RAST.CDS.3471, ERR2221243.contigs.RAST.CDS.5714, ERR2221243.contigs.RAST.CDS.732, ERR2221243.contigs.RAST.CDS.1409, ERR2221243.contigs.RAST.CDS.3271, ERR2221243.contigs.RAST.CDS.486, ERR2221243.contigs.RAST.CDS.487, ERR2221243.contigs.RAST.CDS.2717

Subsystem: Glyoxylate and dicarboxylate metabolism